Organism: Brachybacterium ginsengisoli. Proteins placed by automatic annotation (unreviewed entries).

Member: assimilatory sulfite reductase (ferredoxin) (EC 1.8.7.1). Genes: CFK41_16685 (A0A291H2L5)
  hydrogen sulfide + 6 oxidized [2Fe-2S]-[ferredoxin] + 3 H2O = sulfite + 6 reduced [2Fe-2S]-[ferredoxin] + 7 H(+) [RHEA:23132]

Pathway: nitrate reduction (assimilation) (nitrogen metabolism) in Brachybacterium ginsengisoli.
